Organism: Strongylocentrotus purpuratus. Proteins placed by automatic annotation (unreviewed entries).

Other members. Genes: LOC100888882 (A0A7M7HGY1)

Pathway: menaquinone biosynthesis (quinol/quinone metabolism) in Strongylocentrotus purpuratus.
